A KEGG organism pathway
Organism: Alkalicella caledoniensis (Prokaryotes > Bacteria > Clostridia > Alkalicella)
Derived from the reference map by orthology, which does not show that the pathway is active here.

Reactions:
- Benzoyl phosphate => Benzoate. Benzoyl phosphate + H2O <=> Benzoate + Orthophosphate (R01421, EC 3.6.1.7). Catalysed by acylphosphatase: HYG86_11380.
- Benzamide => Benzoate. Benzamide + H2O <=> Benzoate + Ammonia (R05590, EC 3.5.1.4). Catalysed by amidase: HYG86_08515.
- 3-Hydroxy-5-oxohexanoate => 3-Hydroxy-5-oxohexanoyl-CoA. 3-Hydroxy-5-oxohexanoate + Acetyl-CoA <=> 3-Hydroxy-5-oxohexanoyl-CoA + Acetate (R07832, EC 2.8.3.8). Catalysed by acetate CoA/acetoacetate CoA-transferase alpha subunit: HYG86_13900; acetate CoA/acetoacetate CoA-transferase beta subunit: HYG86_13905.

Name of this pathway: Aminobenzoate degradation - Alkalicella caledoniensis
KEGG pathway acae00627
Class: Metabolism > Xenobiotics biodegradation and metabolism
